One subsystem of EMBL GEMs Croceitalea dokdonensis DOKDO 023, a genome-scale metabolic model of Croceitalea dokdonensis DOKDO 023: 4 reactions and 2 genes.
The model file names no subsystems; reactions are grouped by the subsystem or pathway that their identifiers have in BiGG, VMH, KEGG or MetaCyc, so a group may be only a fragment of its pathway.

- H2O + 2-Methylprop-2-enoyl-CoA => (S)-3-Hydroxyisobutyryl-CoA in the cytosol. 3-hydroxyacyl-CoA dehydratase (3-hydroxyisobutyryl-CoA) (mitochondria) (EC 4.2.1.17), no gene assigned.
- H2O + Trans-2-Methylbut-2-enoyl-CoA <=> (S)-3-Hydroxy-2-methylbutyryl-CoA in the cytosol. 2 Methylprop 2 enoyl CoA  2 Methylbut 2 enoyl CoA (EC 4.2.1.17), no gene assigned.
- Nicotinamide adenine dinucleotide + (S)-3-Hydroxy-2-methylbutyryl-CoA <=> H+ + Nicotinamide adenine dinucleotide - reduced + 2-Methyl-3-acetoacetyl-CoA in the cytosol. 3 hydroxyacyl CoA dehydrogenase  2 Methylacetoacetyl CoA (EC 1.1.1.35), encoded by WP_054557393.1.
- Coenzyme A + 2-Methyl-3-acetoacetyl-CoA => Acetyl-CoA + Propanoyl-CoA in the cytosol. 2-Methylacetyl-CoA thiolase (EC 2.3.1.9), encoded by WP_054557392.1.

Subsystem: Valine, leucine and isoleucine degradation